Organism: Lotus japonicus
Source: MapMan bin assignment (PLAZA 5.0)

Scaffolding component Sec13 (2):
Lj6g0021119, LjContig00272g0015655

Scaffolding component Sec31 (3):
Lj3g0007867, LjContig00016g0007772, LjContig00095g0022524

Sec23/24 cargo adaptor subcomplex (6):
Lj1g0019437 Lj3g0011594 Lj4g0025624 Lj5g0013841 Lj6g0004476 Lj6g0014271

MapMan bin: Vesicle trafficking > ER export trafficking > Coat protein II (COPII) coatomer machinery > coat protein complex
Identifier: 22.1.1.1
Parent bin: Vesicle trafficking > ER export trafficking > Coat protein II (COPII) coatomer machinery
Child terms with annotated genes: Vesicle trafficking > ER export trafficking > Coat protein II (COPII) coatomer machinery > coat protein complex > scaffolding component Sec13 (2); Vesicle trafficking > ER export trafficking > Coat protein II (COPII) coatomer machinery > coat protein complex > scaffolding component Sec31 (3); Vesicle trafficking > ER export trafficking > Coat protein II (COPII) coatomer machinery > coat protein complex > Sec23/24 cargo adaptor subcomplex (6)
